Adenosylcobalamin biosynthesis in Mycobacterium kumamotonense

Class: Cofactor biosynthesis. Proteins placed by automatic annotation (unreviewed entries).

Sub-pathway: cob(II)yrinate a,c-diamide from precorrin-2 (aerobic route)
Step 9 of 10: hydrogenobyrinic acid a,c-diamide synthase (glutamine-hydrolyzing) (EC 6.3.5.9). Genes: cobB (ACT18_09325, A0A1B8SH40)
  hydrogenobyrinate + 2 L-glutamine + 2 ATP + 2 H2O = hydrogenobyrinate a,c-diamide + 2 L-glutamate + 2 ADP + 2 phosphate + 2 H(+) [RHEA:12544]

Sub-pathway: adenosylcobalamin from cob(II)yrinate a,c-diamide
Step 2 of 7: corrinoid adenosyltransferase (EC 2.5.1.17). Genes: ACT18_17560 (A0A1B8SCP0)
  2 cob(II)alamin + reduced [electron-transfer flavoprotein] + 2 ATP = 2 adenosylcob(III)alamin + 2 triphosphate + oxidized [electron-transfer flavoprotein] + 3 H(+) [RHEA:28671]
  2 cob(II)yrinate a,c diamide + reduced [electron-transfer flavoprotein] + 2 ATP = 2 adenosylcob(III)yrinate a,c-diamide + 2 triphosphate + oxidized [electron-transfer flavoprotein] + 3 H(+) [RHEA:11528]
Step 5 of 7: adenosylcobinamide-phosphate guanylyltransferase (EC 2.7.7.62); adenosylcobinamide kinase (EC 2.7.1.156). Genes: ACT18_07995 (A0A1B8SI71)
  adenosylcob(III)inamide phosphate + GTP + H(+) = adenosylcob(III)inamide-GDP + diphosphate [RHEA:22712]
  adenosylcob(III)inamide + ATP = adenosylcob(III)inamide phosphate + ADP + H(+) [RHEA:15769]
  adenosylcob(III)inamide + GTP = adenosylcob(III)inamide phosphate + GDP + H(+) [RHEA:15765]
Step 7 of 7: adenosylcobinamide-GDP ribazoletransferase (EC 2.7.8.26). Genes: cobS (ACT18_20010, A0A1B8SB77)
  alpha-ribazole 5'-phosphate + adenosylcob(III)inamide-GDP = adenosylcob(III)alamin 5'-phosphate + GMP + H(+) [RHEA:23560]
  alpha-ribazole + adenosylcob(III)inamide-GDP = adenosylcob(III)alamin + GMP + H(+) [RHEA:16049]

Not placed at a step:
Other members. Genes: ACT18_22275 (A0A1B8S9Z1), cobH (ACT18_22280, A0A1B8SA69), ACT18_22270 (A0A1B8SA80), ACT18_09305 (A0A1B8SGS6), cobD (ACT18_09330, A0A1B8SGT0), ACT18_09355 (A0A1B8SGT4), cobQ (ACT18_09360, A0A1B8SGU0)
